Complex: Predicted complex AGGF1-NSRP1-PCNP-PPIL4 and others
Organism: Homo sapiens
Complex Portal accession: CPX-23034

Components:
1. RIOK3 (Serine/threonine-protein kinase RIO3, UniProt O14730)
2. RBM10 (RNA-binding protein 10, UniProt P98175)
3. AGGF1 (Angiogenic factor with G patch and FHA domains 1, UniProt Q8N302)
4. PPIL4 (Peptidyl-prolyl cis-trans isomerase-like 4, UniProt Q8WUA2)
5. PCNP (PEST proteolytic signal-containing nuclear protein, UniProt Q8WW12)
6. RBM17 (Splicing factor 45, UniProt Q96I25)
7. TRIR (Protein TRIR, UniProt Q9BQ61)
8. NSRP1 (Nuclear speckle splicing regulatory protein 1, UniProt Q9H0G5)
9. SCAF8 (SR-related and CTD-associated factor 8, UniProt Q9UPN6)

hu.MAP: huMAP3_09300.1
Evidence: machine learning method evidence used in automatic assertion (ECO:0008004)